One subsystem of EMBL GEMs Simiduia agarivorans SA1 DSM 21679, a genome-scale metabolic model of Simiduia agarivorans SA1 DSM 21679: 16 reactions and 6 genes.
The model file names no subsystems; reactions are grouped by the subsystem or pathway that their identifiers have in BiGG, VMH, KEGG or MetaCyc, so a group may be only a fragment of its pathway.

1. Lysine oxygenase, EC 1.13.12.2
   L-Lysine + O2 => CO2 + H+ + H2O + 5-Aminopentanamide  (cytosol)

2. APENTAMAH, EC 3.5.1.30
   H2O + 5-Aminopentanamide => 5-Aminopentanoate + Ammonia  (cytosol)

3. 5-aminopentanoate:2-oxoglutarate aminotransferase, EC 2.6.1.48
   2-Oxoglutarate + 5-Aminopentanoate <=> L-Glutamate + 5-Oxopentanoate  (cytosol)

4. 2 aminoadipate transaminase, EC 2.6.1.39
   L-Glutamate + 2 Oxoadipate <=> 2-Oxoglutarate + L 2 Aminoadipate  (cytosol)

5. D Lysine2 oxoglutarate aminotransferase
   2-Oxoglutarate + D-Lysine <=> D-Glutamate + 6-Amino-2-oxohexanoate  (cytosol)

6. PPD2CSPp spontaneous cyclization reaction
   6-Amino-2-oxohexanoate <=> H2O + Delta1-Piperideine-2-carboxylate  (cytosol)

7. L PipecolateNADP 2 oxidoreductase, EC 1.5.1.21
   H+ + Nicotinamide adenine dinucleotide phosphate - reduced + Delta1-Piperideine-2-carboxylate => Nicotinamide adenine dinucleotide phosphate + L-Pipecolate  (cytosol)

8. L Pipecolateoxygen 1 6 oxidoreductase, EC 1.5.3.7
   O2 + L-Pipecolate => H+ + Hydrogen peroxide + 2,3,4,5-Tetrahydropyridine-2-carboxylate  (cytosol)

9. AAPSAS, EC 1.2.1.31, 1.4.1.18
   H+ + H2O + 2,3,4,5-Tetrahydropyridine-2-carboxylate <=> L 2 Aminoadipate 6 semialdehyde  (cytosol)

10. L-aminoadipate-semialdehyde dehydrogenase (NADH), EC 1.2.1.31
   H2O + Nicotinamide adenine dinucleotide + L 2 Aminoadipate 6 semialdehyde => 2 H+ + Nicotinamide adenine dinucleotide - reduced + L 2 Aminoadipate  (cytosol)

11. Glutarate-semialdehyde:NAD+ oxidoreductase, EC 1.2.1.20
   H2O + Nicotinamide adenine dinucleotide + 5-Oxopentanoate => 2 H+ + Nicotinamide adenine dinucleotide - reduced + Glutarate  (cytosol)
   Genes: WP_015047512.1 or WP_015049116.1

12. Glutaryl-CoA synthetase, EC 6.2.1.6
   ATP + Coenzyme A + Glutarate => ADP + Phosphate + Glutaryl-CoA  (cytosol)
   Genes: WP_015045444.1

13. Glutaryl-CoA dehydrogenase (citosol), EC 1.3.99.7
   Flavin adenine dinucleotide oxidized + H+ + Glutaryl-CoA => Crotonoyl-CoA + CO2 + Flavin adenine dinucleotide reduced  (cytosol)
   Genes: WP_015047022.1

14. Lysine racemase, EC 5.1.1.9
   L-Lysine <=> D-Lysine  (cytosol)

15. 2 Oxoadipatelipoamde 2 oxidoreductase decarboxylating and acceptor succinylating, EC 1.2.4.2
   H+ + 2 Oxoadipate + Lipoamide => CO2 + S-Glutaryldihydrolipoamide  (cytosol)
   Genes: WP_015045447.1

16. Glutaryl CoAdihydrolipoamide S succinyltransferase, EC 2.3.1.61
   Coenzyme A + S-Glutaryldihydrolipoamide => Dihydrolipoamide + Glutaryl-CoA  (cytosol)
   Genes: WP_015045448.1

Subsystem: Lysine metabolism